Lipoic acid metabolism - Desulfobaculum bizertense
KEGG pathway pbiz00785
Organism: Desulfobaculum bizertense (Prokaryotes > Bacteria > Thermodesulfobacteriota > Desulfobaculum)
Derived from the reference map by orthology, which does not show that the pathway is active here.
Class: Metabolism > Metabolism of cofactors and vitamins

## Lipoic acid biosynthesis, plants and bacteria, octanoyl-ACP => dihydrolipoyl-E2/H (module M00881, complete in this genome)
1. Octanoyl-[acp] => [Lipoyl-carrier protein E2]-N6-octanoyl-L-lysine. Octanoyl-[acp] + Lipoyl-carrier protein E2 <=> [Lipoyl-carrier protein E2]-N6-octanoyl-L-lysine + Acyl-carrier protein (R12427, EC 2.3.1.181). Catalysed by lipoyl(octanoyl) transferase: lipB (LWC08_07735).
2. [Lipoyl-carrier protein E2]-N6-octanoyl-L-lysine => Enzyme N6-(dihydrolipoyl)lysine. [Lipoyl-carrier protein E2]-N6-octanoyl-L-lysine + [Fe-S] cluster scaffold protein carrying a [4Fe-4S]2+ cluster + 2 S-Adenosyl-L-methionine + 2 Reduced [2Fe-2S] ferredoxin + 8 H+ <=> Enzyme N6-(dihydrolipoyl)lysine + [Fe-S] cluster scaffold protein + 2 Hydrogen sulfide + 4 Fe2+ + 2 L-Methionine + 2 5'-Deoxyadenosine + 2 Oxidized [2Fe-2S] ferredoxin (R12423, EC 2.8.1.8). Catalysed by lipoyl synthase: lipA (LWC08_07730).
3. From the substrate of step 1: Octanoyl-[acp] => [Glycine cleavage system H]-N6-octanoyl-L-lysine. Octanoyl-[acp] + Glycine cleavage system H <=> [Glycine cleavage system H]-N6-octanoyl-L-lysine + Acyl-carrier protein (R12428, EC 2.3.1.181). Catalysed by lipoyl(octanoyl) transferase: lipB.
4. [Glycine cleavage system H]-N6-octanoyl-L-lysine => Dihydrolipoylprotein. [Glycine cleavage system H]-N6-octanoyl-L-lysine + [Fe-S] cluster scaffold protein carrying a [4Fe-4S]2+ cluster + 2 S-Adenosyl-L-methionine + 2 Reduced [2Fe-2S] ferredoxin + 8 H+ <=> Dihydrolipoylprotein + [Fe-S] cluster scaffold protein + 2 Hydrogen sulfide + 4 Fe2+ + 2 L-Methionine + 2 5'-Deoxyadenosine + 2 Oxidized [2Fe-2S] ferredoxin (R12424, EC 2.8.1.8). Catalysed by lipoyl synthase: lipA.

## Glycine cleavage system (module M00621, complete in this genome)
1. Glycine + Lipoylprotein <=> [Protein]-S8-aminomethyldihydrolipoyllysine + CO2 (R03425, EC 1.4.4.2). Catalysed by glycine cleavage system P protein (glycine dehydrogenase) subunit 1: gcvPA (LWC08_00790); glycine cleavage system P protein (glycine dehydrogenase) subunit 2: gcvPB (LWC08_00785).
2. [Protein]-S8-aminomethyldihydrolipoyllysine + Tetrahydrofolate <=> Dihydrolipoylprotein + 5,10-Methylenetetrahydrofolate + Ammonia (R04125, EC 2.1.2.10). Catalysed by glycine cleavage system T protein (aminomethyltransferase): gcvT (LWC08_04415).
3. Dihydrolipoylprotein <=> Lipoylprotein. Dihydrolipoylprotein + NAD+ <=> Lipoylprotein + NADH + H+ (R03815, EC 1.8.1.4). Catalysed by dihydrolipoyl dehydrogenase: lpdA (LWC08_00780).
4. From the substrate of step 2: Glycine + Tetrahydrofolate => Ammonia + 5,10-Methylenetetrahydrofolate. Glycine + Tetrahydrofolate + NAD+ <=> 5,10-Methylenetetrahydrofolate + Ammonia + CO2 + NADH + H+ (R01221, EC 1.4.1.27). Catalysed by glycine cleavage system P protein (glycine dehydrogenase) subunit 1: gcvPA; glycine cleavage system P protein (glycine dehydrogenase) subunit 2: gcvPB; dihydrolipoyl dehydrogenase: lpdA; glycine cleavage system T protein (aminomethyltransferase): gcvT; glycine cleavage system H protein: gcvH (LWC08_00795).

## Further reactions
* Enzyme N6-(dihydrolipoyl)lysine <=> Enzyme N6-(lipoyl)lysine. Enzyme N6-(dihydrolipoyl)lysine + NAD+ <=> Enzyme N6-(lipoyl)lysine + NADH + H+ (R07618, EC 1.8.1.4). Catalysed by dihydrolipoyl dehydrogenase: lpdA.

## Modules complete in this genome
* Glycine cleavage system (M00621)
* Pyruvate oxidation, pyruvate => acetyl-CoA (M00307)
* Lipoic acid biosynthesis, plants and bacteria, octanoyl-ACP => dihydrolipoyl-E2/H (M00881)
